Phosphatidylethanolamine biosynthesis in Candidatus Purcelliella pentastirinorum

Class: Phospholipid metabolism. Proteins placed by automatic annotation (unreviewed entries).

Sub-pathway: phosphatidylethanolamine from CDP-diacylglycerol
Step 2 of 2: phosphatidylserine decarboxylase (EC 4.1.1.65). Genes: psd (C9I82_265, A0A346DZS6)
  a 1,2-diacyl-sn-glycero-3-phospho-L-serine + H(+) = a 1,2-diacyl-sn-glycero-3-phosphoethanolamine + CO2 [RHEA:20828]
